EMBL GEMs Bacillus clarkii DSM 8720: Fatty Acid Degradation
Organism: Bacillus clarkii DSM 8720
3 reactions and 8 genes.
The model file names no subsystems; reactions are grouped by the subsystem or pathway that their identifiers have in BiGG, VMH, KEGG or MetaCyc, so a group may be only a fragment of its pathway.

1. Acyl-CoA dehydrogenase (butanoyl-CoA) (ACOAD1), EC 1.3.99.2
   Crotonoyl-CoA + H+ + NADH -> Butanoyl-CoA + NAD+  (cytosol)
   Genes: WP_078593478.1 or WP_078593479.1 or WP_078594540.1 or WP_078596521.1 or WP_078597374.1

2. Acyl-CoA dehydrogenase (hexanoyl-CoA) (ACOAD2), EC 1.3.1.44
   H+ + Trans-Hex-2-enoyl-CoA + NADH -> Hexanoyl-CoA (n-C6:0CoA) + NAD+  (cytosol)
   Genes: WP_078593478.1 or WP_078593479.1

3. Fatty acid  CoA ligase  tetradecanoate (FACOAL140)
   ATP + CoA + Tetradecanoate (n-C14:0) -> AMP + Diphosphate + Tetradecanoyl-CoA (n-C14:0CoA)  (cytosol)
   Genes: WP_078592467.1 or WP_078595109.1 or WP_078595329.1

Genes: WP_078593478.1, WP_078593479.1, WP_078594540.1, WP_078596521.1, WP_078597374.1, WP_078592467.1, WP_078595109.1, WP_078595329.1